# Cobalamin transport and metabolism - Thalassolituus oleivorans MIL-1
KEGG pathway tol04980
Organism: Thalassolituus oleivorans MIL-1 (Prokaryotes > Bacteria > other Gammaproteobacteria > Thalassolituus)
Genes are placed on KEGG's reference pathway by orthology. The organism may not use every step.
Class: Organismal Systems > Digestive system

Interactions and regulation (reference wiring, genes placed by orthology):
* TOL_2832 [MMAB] activates Cob(II)alamin by binding.

Genes:
* TOL_2832: ATP--cobalamin adenosyltransferase [K00798; EC 2.5.1.17]
* TOL_1830: metH gene product [K00548; EC 2.1.1.13]
